One subsystem of EMBL GEMs Muricauda antarctica CGMCC 1 12174, a genome-scale metabolic model of Muricauda antarctica CGMCC 1 12174: 8 reactions and 11 genes.
The model file names no subsystems; reactions are grouped by the subsystem or pathway that their identifiers have in BiGG, VMH, KEGG or MetaCyc, so a group may be only a fragment of its pathway.

reaction | equation | compartment | EC | gene rule | PMID
D-serine dehydrogenase | NADP+ + D-Serine <-> 2-Aminomalonate semialdehyde + H+ + NADPH | cytosol | - | WP_072876233.1 | -
L-serine dehydrogenase | NADP+ + L-Serine <-> 2-Aminomalonate semialdehyde + H+ + NADPH | cytosol | 1.1.1.276 | WP_072876233.1 | -
Glycine hydroxymethyltransferase, reversible | L-Serine + 5,6,7,8-Tetrahydrofolate <-> Glycine + H2O + 5,10-Methylenetetrahydrofolate | cytosol | 2.1.2.1 | WP_072882751.1 | -
Glycine C-acetyltransferase | Acetyl-CoA + Glycine <-> L-2-Amino-3-oxobutanoate + CoA | cytosol | 2.3.1.37 | WP_072876302.1 or WP_072879284.1 or WP_072880288.1 | -
Glycerate kinase | ATP + (R)-Glycerate -> D-Glycerate 2-phosphate + ADP + H+ | cytosol | 2.7.1.31 | WP_072880879.1 | -
Phosphoglycerate dehydrogenase | 3-Phospho-D-glycerate + NAD+ -> 3-Phosphohydroxypyruvate + H+ + NADH | cytosol | 1.1.1.95 | WP_072880941.1 or WP_072882016.1 or WP_072882733.1 | -
Phosphoserine transaminase | 3-Phosphohydroxypyruvate + L-Glutamate -> 2-Oxoglutarate + O-Phospho-L-serine | cytosol | 2.6.1.52 | WP_072882074.1 | -
L-serine deaminase | L-Serine -> Ammonium + Pyruvate | cytosol | 4.3.1.19 | WP_072882690.1 | -

Genes: WP_072876233.1, WP_072882751.1, WP_072876302.1, WP_072879284.1, WP_072880288.1, WP_072880879.1, WP_072880941.1, WP_072882016.1, WP_072882733.1, WP_072882074.1, WP_072882690.1

Subsystem: Glycine and Serine Metabolism